1,2-propanediol degradation in Symmachiella dynata

Class: Polyol metabolism. Proteins placed by automatic annotation (unreviewed entries).

Member: phosphate propanoyltransferase (EC 2.3.1.222). Genes: pduL (Mal52_24030, A0A517ZN75)
  propanoyl-CoA + phosphate = propanoyl phosphate + CoA [RHEA:28046]
